External stimuli response > virus > tobamovirus multiplication > replication host factor (TOM1)
Punica granatum, MapMan bin assignment (PLAZA 5.0)

Identifier: 26.11.2.1
Parent bin: External stimuli response > virus > tobamovirus multiplication

Genes assigned to this bin (4):
- PGR004G1303
- PGR031G2208
- PGR042G1674
- PGR042G3163
